# Sphingolipid metabolism - Thermocoleostomius sinensis
KEGG pathway tsin00600
Organism: Thermocoleostomius sinensis (Prokaryotes > Bacteria > Cyanobacteriota > Thermocoleostomius)
Derived from the reference map by orthology, which does not show that the pathway is active here.
Class: Metabolism > Lipid metabolism

## Reactions
Glucosylceramide => N-Acylsphingosine. Glucosylceramide + H2O <=> D-Glucose + N-Acylsphingosine (R01498, EC 3.2.1.45). Catalysed by non-lysosomal glucosylceramidase: OXH18_13500.
D-Glucosylsphingosine => Sphingosine. D-Glucosylsphingosine + H2O <=> D-Glucose + Sphingosine (R13178, EC 3.2.1.45). Catalysed by non-lysosomal glucosylceramidase: OXH18_13500.
